L-proline degradation into L-glutamate in Streptomyces bungoensis

Class: Amino-acid degradation. Proteins placed by automatic annotation (unreviewed entries).

Sub-pathway: L-glutamate from L-proline
Step 1 of 2: proline dehydrogenase (EC 1.5.5.2). Genes: AQJ66_23075 (A0A101SXH7)
  L-proline + a quinone = (S)-1-pyrroline-5-carboxylate + a quinol + H(+) [RHEA:23784]
Step 2 of 2: L-glutamate gamma-semialdehyde dehydrogenase (EC 1.2.1.88). Genes: AQJ66_23080 (A0A101SY13)
  L-glutamate 5-semialdehyde + NAD(+) + H2O = L-glutamate + NADH + 2 H(+) [RHEA:30235]
